One subsystem of AGORA2 Bacillus cereus subsp cytotoxis NVH 391 98, a genome-scale metabolic model of Bacillus cereus subsp cytotoxis NVH 391 98, version 2.01: 10 reactions and 17 genes.

- S-Alkyl-L-cysteine S-oxide <-> 2-aminoacrylic acid + Alkyl sulfenate in the cytosol. S-Alkyl-L-cysteine S-oxide alkyl-sulfenate-lyase, encoded by metC or metC or BCER98_RS17800 or BCER98_RS17800 or BCER98_RS15555.
- Menaquinol 8 + Phosphoadenosine phosphosulfate -> 2 H+ + Menaquinone 8 + adenosine 3,5-bismonophosphate(4-) + Sulfite in the cytosol. Adenosine phosphosulfate reductase (Menaquinol) (EC 1.8.4.8), encoded by 315749.4.1174_12.peg.
- 3 Oxidized ferredoxin + 3 H2O + Hydrogen sulfide <-> 3 Reduced ferredoxin + 2 H+ + Sulfite in the cytosol. Sulfite reductase (ferredoxin) (EC 1.8.7.1), encoded by BCER98_RS06175. MetaNetX MNXR84814.
- 2 Reduced glutathione + thiosulfate(2-) <-> Oxidized glutathione + Hydrogen sulfide + Sulfite in the cytosol. Thiosulfate thiol sulfurtransferase, encoded by BCER98_RS15875 or sufS or BCER98_RS15680 or BCER98_RS15680 or BCER98_RS15875. MetaNetX MNXR84885.
- 2 Aryl thiol + Hydroperoxide <-> H2O + alcohol + Oxidized thiol-containing reductant (R-S-S-R) in the cytosol. thiol-containing-reductant:hydroperoxide oxidoreductase, encoded by bcp or ahpC.
- Acetoacetate + Coenzyme M + NADP+ <-> CO2 + NADPH + 2-(2-Oxopropylthio)ethanesulfonate in the cytosol. 2-mercaptoethanesulfonate,acetoacetate:NADP+ oxidoreductase, encoded by trxB.
- phosphate + Sulfoacetaldehyde -> Acetyl phosphate + H+ + Sulfite in the cytosol. Sulfoacetaldehyde acetyltransferase (EC 2.3.3.15), encoded by mmgD.
- Reduced FMN + O2 + Taurine -> Aminoacetaldehyde + FMN + H2O + H+ + Sulfite in the cytosol. FMN-dependent monooxygenase taurine, encoded by ssuD or ssuD. MetaNetX MNXR82821.
- H2O + Phosphoadenosine phosphosulfate + Reduced thioredoxin -> AMP + 2 H+ + phosphate + Sulfite + Oxidized thioredoxin in the cytosol. AMP,sulfite:thioredoxin-disulfide oxidoreductase(adenosine-5-phosphosulfate-forming) (EC 1.8.4.10), encoded by BCER98_RS06160 and BCER98_RS06160. MetaNetX MNXR81713.
- H+ + NADPH + Oxidized thioredoxin <-> NADP+ + Reduced thioredoxin in the cytosol. Thioredoxin reductase (EC 1.8.1.9), encoded by BCER98_RS06520 or trxB or BCER98_RS17905 or BCER98_RS01970. MetaNetX MNXR84310.

Subsystem: Sulfur metabolism